Organism: Candidatus Pantoea soli. Proteins placed by automatic annotation (unreviewed entries).

Member: ADP-glyceromanno-heptose 6-epimerase (EC 5.1.3.20). Genes: hldD (D8B20_16950, A0A518XGY4)
  ADP-D-glycero-beta-D-manno-heptose = ADP-L-glycero-beta-D-manno-heptose [RHEA:17577]
Member: D-glycero-beta-D-manno-heptose-7-phosphate kinase (EC 2.7.1.167); D-glycero-beta-D-manno-heptose 1-phosphate adenylyltransferase (EC 2.7.7.70). Genes: hldE (D8B20_14775, A0A518XFU1)
  D-glycero-beta-D-manno-heptose 7-phosphate + ATP = D-glycero-beta-D-manno-heptose 1,7-bisphosphate + ADP + H(+) [RHEA:27473]
  D-glycero-beta-D-manno-heptose 1-phosphate + ATP + H(+) = ADP-D-glycero-beta-D-manno-heptose + diphosphate [RHEA:27465]
Member: lipid IVA 3-deoxy-D-manno-octulosonic acid transferase (EC 2.4.99.12); (Kdo)-lipid IVA 3-deoxy-D-manno-octulosonic acid transferase (EC 2.4.99.13). Genes: D8B20_16995 (A0A518XGY6)
  lipid IVA (E. coli) + CMP-3-deoxy-beta-D-manno-octulosonate = alpha-Kdo-(2->6)-lipid IVA (E. coli) + CMP + H(+) [RHEA:28066]
  alpha-Kdo-(2->6)-lipid IVA (E. coli) + CMP-3-deoxy-beta-D-manno-octulosonate = alpha-Kdo-(2->4)-alpha-Kdo-(2->6)-lipid IVA (E. coli) + CMP + H(+) [RHEA:28062]

Pathway: LPS core biosynthesis (bacterial outer membrane biogenesis) in Candidatus Pantoea soli.
